Pathway: Glycerophospholipid metabolism - Burkholderia sp. YI23
KEGG pathway byi00564
Organism: Burkholderia sp. YI23 (Prokaryotes > Bacteria > Betaproteobacteria > Burkholderia)
Derived from the reference map by orthology, which does not show that the pathway is active here.
Class: Metabolism > Lipid metabolism

Phosphatidylethanolamine (PE) biosynthesis, PA => PS => PE (module M00093, complete in this genome):
(1) Phosphatidate => CDP-diacylglycerol. CTP + Phosphatidate <=> Diphosphate + CDP-diacylglycerol (R01799, EC 2.7.7.41). Catalysed by phosphatidate cytidylyltransferase: BYI23_A010640.
(2) CDP-diacylglycerol => Phosphatidylserine. CDP-diacylglycerol + L-Serine <=> CMP + Phosphatidylserine (R01800, EC 2.7.8.8). Catalysed by CDP-diacylglycerol---serine O-phosphatidyltransferase: BYI23_D013110, BYI23_A017760.
(3) Phosphatidylserine => Phosphatidylethanolamine. Phosphatidylserine <=> Phosphatidylethanolamine + CO2 (R02055, EC 4.1.1.65). Catalysed by phosphatidylserine decarboxylase: BYI23_A017770.

Further reactions:
  Phosphatidylcholine => Phosphatidate. Phosphatidylcholine + H2O <=> Phosphatidate + Choline (R01310, EC 3.1.4.4). Catalysed by phospholipase D1/2: BYI23_B000170.
  1,2-Diacyl-sn-glycerol => Phosphatidate. ATP + 1,2-Diacyl-sn-glycerol <=> ADP + Phosphatidate (R02240, EC 2.7.1.107). Catalysed by diacylglycerol kinase (ATP): BYI23_A017880, BYI23_A014290.
  Phosphatidylcholine => Choline phosphate + 1,2-Diacyl-sn-glycerol. Phosphatidylcholine + H2O <=> 1,2-Diacyl-sn-glycerol + Choline phosphate (R01312, EC 3.1.4.3). Catalysed by phospholipase C: BYI23_D007520, BYI23_B015370, BYI23_C010910.
  sn-Glycero-3-phosphocholine => sn-Glycerol 3-phosphate + Choline. sn-Glycero-3-phosphocholine + H2O <=> Choline + sn-Glycerol 3-phosphate (R01030, EC 3.1.4.46). Catalysed by glycerophosphoryl diester phosphodiesterase: BYI23_A009440, BYI23_B000270, BYI23_A023960.
  sn-Glycerol 3-phosphate <=> Glycerone phosphate. sn-Glycerol 3-phosphate + NAD+ <=> Glycerone phosphate + NADH + H+ (R00842, EC 1.1.1.94). Catalysed by glycerol-3-phosphate dehydrogenase (NAD(P)+): BYI23_A002080.
  1-Acyl-sn-glycerol 3-phosphate => Phosphatidate. Phosphatidate + CoA <=> 1-Acyl-sn-glycerol 3-phosphate + Acyl-CoA (R02241, EC 2.3.1.51). Catalysed by 1-acyl-sn-glycerol-3-phosphate acyltransferase: BYI23_A020900, BYI23_B009370, BYI23_A003950.
  sn-Glycerol 3-phosphate <=> Glycerone phosphate. sn-Glycerol 3-phosphate + NADP+ <=> Glycerone phosphate + NADPH + H+ (R00844, EC 1.1.1.94). Catalysed by glycerol-3-phosphate dehydrogenase (NAD(P)+): BYI23_A002080.
  sn-Glycerol 3-phosphate <=> Glycerone phosphate. sn-Glycerol 3-phosphate + FAD <=> Glycerone phosphate + FADH2 (R00848, EC 1.1.5.3). Catalysed by glycerol-3-phosphate dehydrogenase: BYI23_C010580.
  sn-Glycerol 3-phosphate => 1-Acyl-sn-glycerol 3-phosphate. Acyl phosphate + sn-Glycerol 3-phosphate <=> 1-Acyl-sn-glycerol 3-phosphate + Orthophosphate (R12241, EC 2.3.1.275). Catalysed by acyl phosphate:glycerol-3-phosphate acyltransferase: BYI23_A021400.
  Phosphatidylethanolamine => Phosphatidate. Phosphatidylethanolamine + H2O <=> Ethanolamine + Phosphatidate (R02051, EC 3.1.4.4). Catalysed by phospholipase D1/2: BYI23_B000170.
  Phosphatidylethanolamine => Ethanolamine phosphate + 1,2-Diacyl-sn-glycerol. Phosphatidylethanolamine + H2O <=> 1,2-Diacyl-sn-glycerol + Ethanolamine phosphate (R02052, EC 3.1.4.3). Catalysed by phospholipase C: BYI23_D007520, BYI23_B015370, BYI23_C010910.
  Ethanolamine <=> Acetaldehyde. Ethanolamine <=> Acetaldehyde + Ammonia (R00749, EC 4.3.1.7). Catalysed by ethanolamine ammonia-lyase large subunit: BYI23_D002880, BYI23_B004240; ethanolamine ammonia-lyase small subunit: BYI23_D002890, BYI23_B004230.
  sn-Glycero-3-phosphoethanolamine => Ethanolamine + sn-Glycerol 3-phosphate. sn-Glycero-3-phosphoethanolamine + H2O <=> Ethanolamine + sn-Glycerol 3-phosphate (R01470, EC 3.1.4.46). Catalysed by glycerophosphoryl diester phosphodiesterase: BYI23_A009440, BYI23_B000270, BYI23_A023960.
  CDP-diacylglycerol => Phosphatidate. CDP-diacylglycerol + H2O <=> CMP + Phosphatidate (R01797, EC 3.6.1.26). Catalysed by CDP-diacylglycerol pyrophosphatase: BYI23_B008970.
  CDP-diacylglycerol => Phosphatidylglycerophosphate. CDP-diacylglycerol + sn-Glycerol 3-phosphate <=> CMP + Phosphatidylglycerophosphate (R01801, EC 2.7.8.5). Catalysed by CDP-diacylglycerol---glycerol-3-phosphate 3-phosphatidyltransferase: BYI23_A018830.
  Phosphatidylglycerophosphate => Phosphatidylglycerol. Phosphatidylglycerophosphate + H2O <=> Phosphatidylglycerol + Orthophosphate (R02029, EC 3.1.3.27). Catalysed by phosphatidylglycerophosphatase A: BYI23_A022190; phosphatidylglycerophosphatase C: BYI23_E003630.
  Phosphatidylglycerol => 1,2-Diacyl-sn-glycerol + 1,2-Diacyl-sn-glycerol. Phosphatidylglycerol + H2O <=> 1,2-Diacyl-sn-glycerol + sn-Glycerol 3-phosphate (R02027, EC 3.1.4.3). Catalysed by phospholipase C: BYI23_D007520, BYI23_B015370, BYI23_C010910.
  Phosphatidylglycerol => Cardiolipin. 2 Phosphatidylglycerol <=> Cardiolipin + Glycerol (R07390, EC 2.7.8.-). Catalysed by cardiolipin synthase A/B: BYI23_D008790, BYI23_A010450, BYI23_A003050.
  Phosphatidylglycerol => Cardiolipin. Phosphatidylglycerol + Phosphatidylethanolamine <=> Cardiolipin + Ethanolamine (R11062, EC 2.7.8.-). Catalysed by cardiolipin synthase C: BYI23_D007880, BYI23_A019420.

Modules complete in this genome:
  Phosphatidylethanolamine (PE) biosynthesis, PA => PS => PE (M00093)
